One subsystem of AGORA2 Cutibacterium acnes ERR2221379, a genome-scale metabolic model of Cutibacterium acnes ERR2221379, version 2.01: 10 reactions and 11 genes.

1. glutamate-1-semialdehyde aminotransferase, EC 5.4.3.8
   L-Glutamate 1-semialdehyde <=> 5-Amino-4-oxopentanoate  (cytosol)
   Genes: ERR2221379.contigs.RAST.CDS.1438

2. Porphobilinogen Synthase, EC 4.2.1.24
   2 5-Amino-4-oxopentanoate => 2 H2O + H+ + Porphobilinogen  (cytosol)
   Genes: ERR2221379.contigs.RAST.CDS.1439

3. Hydroxymethylbilane Synthase, EC 2.5.1.61, 4.3.1.8
   H2O + 4 Porphobilinogen => Hydroxymethylbilane + 4 Ammonium  (cytosol)
   Genes: ERR2221379.contigs.RAST.CDS.1441

4. Uroporphyrinogen-Iii Synthase, EC 4.2.1.75
   Hydroxymethylbilane => H2O + Uroporphyrinogen III  (cytosol)
   Genes: ERR2221379.contigs.RAST.CDS.1440 or ERR2221379.contigs.RAST.CDS.1458

5. Uroporphyrinogen Decarboxylase (Uroporphyrinogen Iii), EC 4.1.1.37
   4 H+ + Uroporphyrinogen III => 4 CO2 + Coproporphyrinogen III  (cytosol)
   Genes: ERR2221379.contigs.RAST.CDS.1443

6. Coproporphyrinogen Oxidase (O2 Required), EC 1.3.3.3
   Coproporphyrinogen III + 2 H+ + O2 => 2 CO2 + 2 H2O + Protoporphyrinogen IX  (cytosol)
   Genes: ERR2221379.contigs.RAST.CDS.2216

7. protoporphyrin hydrolase, EC 1.3.3.4
   3 O2 + 2 Protoporphyrinogen IX => 6 H2O + 2 Protoporphyrin  (cytosol)
   Genes: ERR2221379.contigs.RAST.CDS.935 or ERR2221379.contigs.RAST.CDS.1442

8. Ferrochelatase, Cytosol
   Fe2+ + Protoporphyrin => 2 H+ + Protoheme  (cytosol)
   Genes: ERR2221379.contigs.RAST.CDS.1445

9. Heme O synthase, EC 2.5.1.-
   Farnesyl diphosphate + H2O + Protoheme => Heme O + Diphosphate  (cytosol)
   Genes: ERR2221379.contigs.RAST.CDS.569

10. uroporphyrinogen decarboxylase (uroporphyrinogen I), EC 4.1.1.37
   UroporphyrinogenI + 4 H+ => 4 CO2 + Coproporphyrinogen I  (cytosol)
   Genes: ERR2221379.contigs.RAST.CDS.1443

Subsystem: Heme synthesis